Clusters of the STRING functional association network
Organism: Nocardia seriolae
Each line gives the genes, then the name.

APA96177.1, APA96180.1, APB00679.1, APB00680.1, APB00681.1 -> Mixed, incl. Protein of unknown function DUF6153, and Iron coordination entity transport
lipA, lipB, APA97220.1, lipB-2, APA98013.1, APA98014.1, APA99006.1, APA99007.1, APA99008.1, APA99009.1, APB00928.1, APB00929.1, APB01191.1, APB01321.1, APB01322.1 -> Mixed, incl. Protein lipoylation, and XMP salvage
lipA, lipB, APA97220.1, lipB-2, APA99006.1, APA99007.1, APA99008.1, APA99009.1, APB01321.1, APB01322.1 -> Mixed, incl. Protein lipoylation, and XMP salvage
lipA, lipB, APA97220.1, lipB-2, APA99009.1 -> Protein lipoylation, and XMP salvage
APA98013.1, APA98014.1, APB00928.1, APB00929.1, APB01191.1 -> Mixed, incl. Asparagine synthase, and Purine nucleobase transport
APA96325.1, APA96326.1, APA96327.1, APA96328.1, APA96329.1, APA96995.1, APA97002.1, APA97003.1, APA97004.1, APA97005.1, APA97006.1, APA97453.1, APA97454.1, APA97455.1, APA97456.1 -> Mixed, incl. Cytokinesis, and C4-dicarboxylate anaerobic carrier
APA96325.1, APA96326.1, APA96327.1, APA96328.1, APA96329.1 -> C4-dicarboxylate anaerobic carrier, and Cytokinesis
APA97002.1, APA97003.1, APA97004.1, APA97005.1, APA97006.1 -> Mixed, incl. Endosomal/lysosomal proton channel TMEM175-like, and SOS response
APA94106.1, APA94107.1, APA94112.1, APA95420.1, APA95422.1, APA95423.1, pepE, APA96592.1, APA96593.1, APA96717.1, APA96718.1, APA96795.1, APA96796.1, APA96853.1, APA96854.1, APA96855.1, APA96856.1, APA98160.1, APA98161.1, APA98162.1, APA98237.1, APA98238.1, APA98239.1, APA98539.1, APA98540.1, APA98541.1, APA98565.1, APA98623.1, APA98624.1, APA98625.1, APA98626.1, APA98627.1, APA98628.1, APA98629.1, APA98981.1, APA98982.1, APA98983.1, APA99085.1, APA99274.1, APA99275.1, APA99276.1, APA99296.1, APB00815.1, APB01875.1, APB01876.1 -> Mostly uncharacterized, incl. Transcription regulator PadR, N-terminal, and MerR-type HTH domain
APA94106.1, APA94107.1, APA94112.1, APA95420.1, APA95422.1, APA95423.1, pepE, APA96592.1, APA96593.1, APA96717.1, APA96718.1, APA96795.1, APA96796.1, APA96853.1, APA96854.1, APA96855.1, APA96856.1, APA98160.1, APA98161.1, APA98162.1, APA98237.1, APA98238.1, APA98239.1, APA98539.1, APA98540.1, APA98541.1, APA98565.1, APA98981.1, APA98982.1, APA98983.1, APA99085.1, APA99274.1, APA99275.1, APA99276.1, APA99296.1, APB00815.1, APB01875.1, APB01876.1 -> Mostly uncharacterized, incl. Transcription regulator PadR, N-terminal, and MerR-type HTH domain
APA95420.1, APA95422.1, APA95423.1, pepE, APA96795.1, APA96796.1, APA98160.1, APA98161.1, APA98162.1, APA98237.1, APA98238.1, APA98239.1, APA98981.1, APA98982.1, APA98983.1, APA99085.1, APA99274.1, APA99275.1, APA99276.1, APB00815.1 -> Mixed, incl. Transcription regulator PadR, N-terminal, and Peptidase family S51
APA95420.1, APA95422.1, APA95423.1, pepE, APA98981.1, APA98982.1, APA98983.1, APA99085.1, APA99274.1, APA99275.1, APA99276.1, APB00815.1 -> Mixed, incl. Transcription regulator PadR, C-terminal, and Peptidase family S51
APA98983.1, APA99085.1, APA99274.1, APA99275.1, APA99276.1, APB00815.1 -> Transcription regulator PadR, C-terminal, and Protein import
APA96795.1, APA96796.1, APA98160.1, APA98161.1, APA98162.1 -> Mixed, incl. Lipid degradation, and Glyoxalase I, conserved site
APA94106.1, APA94107.1, APA94112.1, APA96592.1, APA96593.1, APA96717.1, APA96718.1, APA98539.1, APA98540.1, APA98541.1, APA98565.1, APA99296.1, APB01875.1, APB01876.1 -> Mixed, incl. MerR-type HTH domain, and HIT domain
APA94107.1, APA94112.1, APA96592.1, APA96593.1, APA98541.1 -> MerR-type HTH domain, and UbiC transcription regulator-associated
APA95194.1, fabF, fabI, mabA, APB00027.1, APB00070.1 -> Fatty acid biosynthesis, and Beta-ketoacyl synthase
APA96717.1, APA96718.1, APA98539.1, APA98540.1, APA98565.1, APA99296.1 -> Mixed, incl. HIT domain, and SnoaL-like domain
APA98623.1, APA98624.1, APA98625.1, APA98626.1, APA98627.1 -> Mixed, incl. Nitronate monooxygenase, and NUDIX hydrolase, conserved site
APA94359.1, APA94754.1, APA95523.1, APA95877.1, APA95884.1, APA95983.1, APA96037.1, APA96038.1, dkgA, APA96224.1, APA96225.1, APA96226.1, APA96227.1, APA96228.1, APA96229.1, APA96230.1, APA96231.1, APA96232.1, APA96467.1, xynA, APA96571.1, APA96572.1, APA96905.1, APA96906.1, APA97293.1, APA97294.1, APA97295.1, APA97898.1, APA98808.1, APA98809.1, APA99412.1, APB00192.1, APB00193.1, APB00559.1, APB00560.1, APB00561.1, APB01075.1, APB01076.1, APB01077.1, APB01078.1, APB01549.1, APB01550.1 -> Mixed, incl. GDSL-like Lipase/Acylhydrolase family, and Glycosidase
APA94359.1, APA94754.1, APA95523.1, APA95877.1, APA95884.1, APA95983.1, APA96037.1, APA96038.1, dkgA, APA96224.1, APA96225.1, APA96226.1, APA96227.1, APA96228.1, APA96229.1, APA96230.1, APA96231.1, APA96232.1, APA96467.1, xynA, APA96571.1, APA96572.1, APA96905.1, APA96906.1, APA97898.1, APA98808.1, APA98809.1, APA99412.1, APB00192.1, APB00193.1, APB01075.1, APB01076.1, APB01077.1, APB01078.1, APB01549.1, APB01550.1 -> Mixed, incl. GDSL-like Lipase/Acylhydrolase family, and Glycosidase
APA94359.1, APA94754.1, APA95523.1, APA95877.1, APA95884.1, APA95983.1, APA96467.1, xynA, APA96571.1, APA96572.1, APA96905.1, APA96906.1, APA97898.1, APA98808.1, APA98809.1, APA99412.1, APB00193.1, APB01075.1, APB01076.1, APB01077.1, APB01078.1, APB01549.1, APB01550.1 -> Mixed, incl. GDSL-like Lipase/Acylhydrolase family, and Domain of unknown function DUF255
APA94359.1, APA94754.1, APA95523.1, APA95877.1, APA95884.1, APA95983.1, APA96467.1, xynA, APA96905.1, APA96906.1, APA97898.1, APA98808.1, APA98809.1, APA99412.1, APB00193.1, APB01549.1, APB01550.1 -> Mixed, incl. GDSL-like Lipase/Acylhydrolase family, and Domain of unknown function DUF255
APA94359.1, APA94754.1, APA95523.1, APA95877.1, APA95884.1, APA95983.1, APA96467.1, xynA, APA97898.1, APA99412.1, APB00193.1 -> Mixed, incl. Domain of unknown function DUF255, and SGNH hydrolase-type esterase domain
APA94754.1, APA95877.1, APA95884.1, APA95983.1, xynA, APA99412.1 -> Mixed, incl. Domain of unknown function DUF255, and Polysaccharide degradation
APA94359.1, APA95523.1, APA96467.1, APA97898.1, APB00193.1 -> 1, 4-beta cellobiohydrolase, and Streptomyces scabies esterase-like
APA96571.1, APA96572.1, APB01075.1, APB01076.1, APB01077.1, APB01078.1 -> Streptomyces scabies esterase-like, and Carboxypeptidase regulatory-like domain
dkgA, APA96224.1, APA96225.1, APA96226.1, APA96227.1, APA96228.1, APA96229.1, APA96230.1, APA96231.1, APA96232.1, APB00192.1 -> Mixed, incl. Streptomyces scabies esterase-like, and Aldo/keto reductase, conserved site
APA96229.1, APA96230.1, APA96231.1, APA96232.1, APB00192.1 -> Streptomyces scabies esterase-like, and Acyltransferase family
dkgA, APA96224.1, APA96225.1, APA96226.1, APA96227.1 -> Mixed, incl. Aldo/keto reductase, conserved site, and Histidine phosphatase superfamily
APA94855.1, APA95016.1, APA95177.1, APA95178.1, APA96455.1, APA96807.1, APA96808.1, APA96809.1, APA96810.1, APA97188.1, APA97229.1, APA97230.1, APA97231.1, APA97232.1, APA97233.1, APA98246.1, APB00189.1, APB00190.1, APB01263.1, APB01264.1, APB01265.1, APB01266.1, APB01267.1, APB01498.1, APB01499.1, APB01500.1, APB01501.1, APB01503.1, APB01504.1, APB01612.1, APB01613.1 -> Mixed, incl. Proteins of 100 residues with WXG, and Metallopeptidase, catalytic domain superfamily
APA94855.1, APA95016.1, APA95177.1, APA95178.1, APA96455.1, APA96807.1, APA96808.1, APA96809.1, APA96810.1, APA97188.1, APA98246.1, APB00189.1, APB00190.1, APB01263.1, APB01264.1, APB01265.1, APB01266.1, APB01267.1, APB01498.1, APB01499.1, APB01500.1, APB01501.1, APB01503.1, APB01504.1, APB01612.1, APB01613.1 -> Mixed, incl. Proteins of 100 residues with WXG, and Metallopeptidase, catalytic domain superfamily
APA94855.1, APA95016.1, APA95177.1, APA95178.1, APA96455.1, APA97188.1, APA98246.1, APB01498.1, APB01499.1, APB01500.1, APB01501.1, APB01503.1, APB01504.1, APB01612.1, APB01613.1 -> Mixed, incl. Peptidase M13, and Proteins of 100 residues with WXG
APA94855.1, APB01498.1, APB01499.1, APB01500.1, APB01501.1, APB01503.1, APB01504.1 -> Mixed, incl. Proteins of 100 residues with WXG, and FtsK domain
APA95177.1, APA95178.1, APA98246.1, APB01612.1, APB01613.1 -> Peptidase M13, and Protein of unknown function DUF1707
APB01263.1, APB01264.1, APB01265.1, APB01266.1, APB01267.1 -> Mixed, incl. Peptidase, metallopeptidase, and Domain of unknown function DUF2235
APA97229.1, APA97230.1, APA97231.1, APA97232.1, APA97233.1 -> Type VII secretion system ESAT-6-like, and Molecular transducer activity
pccB, pccA, argK, APA98904.1, APA98905.1, pycA, accC, APB01111.1, mce, icmF, APB01323.1, accA -> Carboxyl transferase domain, and Methylmalonyl-CoA mutase
APA97125.1, APA97126.1, APA97127.1, APA97131.1, APA97132.1, APA97133.1, APA97134.1 -> Mostly uncharacterized, incl. Isomerase activity
pccB, pccA, pycA, accC, mce, APB01323.1, accA -> Acetyl-CoA carboxylase, and Glyoxalase-like domain
